MapMan bin: Coenzyme metabolism > thiamine pyrophosphate biosynthesis > thiazole biosynthesis
Species: Vaccinium macrocarpon
Database: MapMan bin assignment (PLAZA 5.0)
Identifier: 7.2.2
Parent bin: Coenzyme metabolism > thiamine pyrophosphate biosynthesis
Child terms with annotated genes: Coenzyme metabolism > thiamine pyrophosphate biosynthesis > thiazole biosynthesis > biosynthetic protein (Thi4) (2); Coenzyme metabolism > thiamine pyrophosphate biosynthesis > thiazole biosynthesis > hydoxyethylthiazole kinase (1)

Coenzyme metabolism > thiamine pyrophosphate biosynthesis > thiazole biosynthesis > biosynthetic protein (Thi4) (2):
- vmacro01250
- vmacro09745

Coenzyme metabolism > thiamine pyrophosphate biosynthesis > thiazole biosynthesis > hydoxyethylthiazole kinase (1):
vmacro00519
